# Ribosome biogenesis in eukaryotes - Kangiella aquimarina
KEGG pathway kam03008
Organism: Kangiella aquimarina (Prokaryotes > Bacteria > other Gammaproteobacteria > Kangiella)
Derived from the reference map by orthology, which does not show that the pathway is active here.
Only part of this genome's gene assignments is listed here.
Class: Genetic Information Processing > Translation

[Genes]
- rnc (SR900_10865): ribonuclease III [K03685; EC 3.1.26.3]
- orn (SR900_12055): oligoribonuclease [K13288; EC 3.1.-.-]
